MapMan bin: Protein modification > phosphorylation > TKL protein kinase superfamily > MLK protein kinase families
Species: Arabidopsis thaliana
Database: MapMan bin assignment (MapMan store resource 532)
Identifier: 18.4.1.31
Parent bin: Protein modification > phosphorylation > TKL protein kinase superfamily
Child terms with annotated genes: Protein modification > phosphorylation > TKL protein kinase superfamily > MLK protein kinase families > protein kinase (MLK-I) (3); Protein modification > phosphorylation > TKL protein kinase superfamily > MLK protein kinase families > protein kinase (MLK-II) (1); Protein modification > phosphorylation > TKL protein kinase superfamily > MLK protein kinase families > protein kinase (MLK-PP2C) (1)

Protein modification > phosphorylation > TKL protein kinase superfamily > MLK protein kinase families > protein kinase (MLK-I) (3):
AT1G01450, AT1G64300, AT5G41730

Protein modification > phosphorylation > TKL protein kinase superfamily > MLK protein kinase families > protein kinase (MLK-II) (1):
AT4G32250

Protein modification > phosphorylation > TKL protein kinase superfamily > MLK protein kinase families > protein kinase (MLK-PP2C) (1):
AT2G40860
